A KEGG organism pathway
Organism: Botrimarina mediterranea (Prokaryotes > Bacteria > Planctomycetota > Botrimarina)
Derived from the reference map by orthology, which does not show that the pathway is active here.

Genes
- Spa11_07850: Alpha-L-fucosidase [K01206; EC 3.2.1.51]
- Spa11_20610: Alpha-L-fucosidase [K01206; EC 3.2.1.51]
- Spa11_26430: Alpha-L-fucosidase [K01206; EC 3.2.1.51]
- Spa11_26990: Alpha-L-fucosidase [K01206; EC 3.2.1.51]
- Spa11_43870: Alpha-L-fucosidase [K01206; EC 3.2.1.51]
- chb (Spa11_29210): N,N'-diacetylchitobiase precursor [K12373; EC 3.2.1.52]

Name of this pathway: Lysosome - Botrimarina mediterranea
KEGG pathway bmei04142
Class: Cellular Processes > Transport and catabolism

Lysosomes are membrane-delimited organelles in animal cells serving as the cell's main digestive compartment to which all sorts of macromolecules are delivered for degradation. They contain more than 40 hydrolases in an acidic environment (pH of about 5). After synthesis in the ER, lysosomal enzymes are decorated with mannose-6-phosphate residues, which are recognized by mannose-6-phosphate receptors in the trans-Golgi network. They are packaged into clathrin-coated vesicles and are transported to late endosomes. Substances for digestion are acquired by the lysosomes via a series of processes including endocytosis, phagocytosis, and autophagy.
